Protoheme biosynthesis in Pilibacter termitis

Class: Porphyrin-containing compound metabolism. Proteins placed by automatic annotation (unreviewed entries).

Member: coproporphyrin ferrochelatase (EC 4.99.1.9). Genes: cpfC (SAMN02745116_02119, A0A1T4Q9T8)
  Fe-coproporphyrin III + 2 H(+) = coproporphyrin III + Fe(2+) [RHEA:49572]
